One subsystem of EMBL GEMs Marinobacter subterrani JG233, a genome-scale metabolic model of Marinobacter subterrani JG233: 41 reactions and 41 genes.
The model file names no subsystems; reactions are grouped by the subsystem or pathway that their identifiers have in BiGG, VMH, KEGG or MetaCyc, so a group may be only a fragment of its pathway.

- N2-Acetyl-L-ornithine + H2O → Acetate + Ornithine in the cytosol. Acetylornithine deacetylase (EC 3.5.1.16), encoded by WP_048496540.1.
- Carbamoyl phosphate + Ornithine ⇌ L-Citrulline + H+ + Phosphate in the cytosol. Ornithine carbamoyltransferase (EC 2.1.3.3), encoded by WP_048495338.1 or WP_048497438.1.
- L-Aspartate + ATP + L-Citrulline → AMP + N(omega)-(L-Arginino)succinate + H+ + Diphosphate in the cytosol. Argininosuccinate synthase (EC 6.3.4.5), encoded by WP_048495156.1.
- N(omega)-(L-Arginino)succinate ⇌ L-Arginine + Fumarate in the cytosol. Argininosuccinate lyase (EC 4.3.2.1), encoded by WP_048497628.1.
- L-Arginine + H+ → Agmatine + CO2 in the cytosol. Arginine decarboxylase (EC 4.1.1.19), encoded by WP_048497651.1.
- L-Arginine + Pyruvate ⇌ L-Alanine + 2-Oxoarginine in the cytosol. L Arginine pyruvate transaminase (EC 2.6.1.84), encoded by WP_048495979.1.
- H+ + 2-Oxoarginine → CO2 + 4-Guanidinobutanal in the cytosol. Oxoarginine decarboxylase (EC 4.1.1.75), no gene assigned.
- H2O + NAD+ + 4-Guanidinobutanal → 2 H+ + NADH + 4 Guanidinobutanoate in the cytosol. 4 Guanidinobutanoate (EC 1.2.1.54), encoded by WP_048495667.1.
- H2O + 4 Guanidinobutanoate → 4-Aminobutanoate + Urea in the cytosol. 4-Guanidinobutanoate amidinohydrolase (EC 3.5.3.7), no gene assigned.
- 4-Aminobutanoate + 2-Oxoglutarate → L-Glutamate + Succinic semialdehyde in the cytosol. 4-aminobutyrate transaminase (EC 2.6.1.19), encoded by WP_048496871.1.
- Acetyl-CoA + L-Glutamate → N-Acetyl-L-glutamate + CoA + H+ in the cytosol. N-acetylglutamate synthase (EC 2.3.1.1), encoded by WP_048496539.1 or WP_048497913.1.
- N-Acetyl-L-glutamate + ATP → N-Acetyl-L-glutamyl 5-phosphate + ADP in the cytosol. Acetylglutamate kinase (EC 2.7.2.8), encoded by WP_048496542.1.
- N-Acetyl-L-glutamate 5-semialdehyde + NADP+ + Phosphate ⇌ N-Acetyl-L-glutamyl 5-phosphate + H+ + NADPH in the cytosol. N-acetyl-g-glutamyl-phosphate reductase (EC 1.2.1.38), encoded by WP_048497717.1 or WP_082146471.1.
- N2-Acetyl-L-ornithine + 2-Oxoglutarate ⇌ N-Acetyl-L-glutamate 5-semialdehyde + L-Glutamate in the cytosol. Acetylornithine transaminase (EC 2.6.1.11), encoded by WP_048496323.1.
- ATP + L-Glutamate → ADP + L-Glutamate 5-phosphate in the cytosol. Glutamate 5-kinase (EC 2.7.2.11), encoded by WP_048497855.1.
- L-Glutamate 5-phosphate + H+ + NADPH → L-Glutamate 5-semialdehyde + NADP+ + Phosphate in the cytosol. Glutamate-5-semialdehyde dehydrogenase (EC 1.2.1.41), encoded by WP_048497933.1.
- L-Glutamate 5-semialdehyde → 1-Pyrroline-5-carboxylate + H+ + H2O in the cytosol. L-glutamate 5-semialdehyde dehydratase (spontaneous), spontaneous (no gene).
- 1-Pyrroline-5-carboxylate + 2 H2O + NAD+ → L-Glutamate + H+ + NADH in the cytosol. 1-pyrroline-5-carboxylate dehydrogenase (EC 1.5.1.12), encoded by WP_048495917.1.
- L-Glutamate + 2-keto-4-methylthiobutyrate → 2-Oxoglutarate + L-Methionine in the cytosol. 2-keto-4-methylthiobutyrate transamination (EC 2.6.1.5, 2.6.1.57), no gene assigned.
- 2-Oxoglutarate + N2-Succinyl-L-ornithine → L-Glutamate + N2-Succinyl-L-glutamate 5-semialdehyde in the cytosol. Succinylornithine transaminase (EC 2.6.1.81), encoded by WP_048496323.1.
- H2O + NAD+ + N2-Succinyl-L-glutamate 5-semialdehyde → 2 H+ + NADH + N2-Succinyl-L-glutamate in the cytosol. Succinylglutamic semialdehyde dehydrogenase (EC 1.2.1.71), encoded by WP_048496320.1.
- H2O + N2-Succinyl-L-glutamate → L-Glutamate + Succinate in the cytosol. Succinylglutamate desuccinylase (EC 3.5.1.96), encoded by WP_048496315.1.
- 1-Pyrroline-5-carboxylate + 2 H+ + NADPH → NADP+ + L-Proline in the cytosol. Pyrroline-5-carboxylate reductase (EC 1.5.1.2), encoded by WP_048497663.1.
- FAD + L-Proline → 1-Pyrroline-5-carboxylate + FADH2 + H+ in the cytosol. Proline dehydrogenase (EC 1.5.99.8), encoded by WP_048495917.1.
- H2O + NAD+ + Succinic semialdehyde → 2 H+ + NADH + Succinate in the cytosol. Succinate-semialdehyde dehydrogenase (NAD) (EC 1.2.1.24), encoded by WP_048494844.1 or WP_048495953.1.
- H2O + NADP+ + Succinic semialdehyde → 2 H+ + NADPH + Succinate in the cytosol. Succinate-semialdehyde dehydrogenase (NADP) (EC 1.2.1.79), encoded by WP_048494844.1 or WP_048495953.1 or WP_048496629.1 or WP_048497396.1 or WP_082146554.1.
- L-Arginine + Succinyl-CoA → CoA + H+ + N2-Succinyl-L-arginine in the cytosol. Arginine succinyltransferase (EC 2.3.1.109), encoded by WP_048496321.1 or (WP_048496321.1 and WP_048496322.1).
- 2 H+ + 2 H2O + N2-Succinyl-L-arginine → CO2 + 2 Ammonium + N2-Succinyl-L-ornithine in the cytosol. Succinylarginine dihydrolase (EC 3.5.3.23), encoded by WP_048496319.1.
- Ornithine → Ammonium + L-Proline in the cytosol. Ornithine cyclodeaminase (EC 4.3.1.12), encoded by WP_048496778.1.
- H+ + Ornithine → CO2 + Putrescine in the cytosol. Ornithine Decarboxylase (EC 4.1.1.17), encoded by WP_048497232.1.
- S-Adenosylmethioninamine + Putrescine → 5-Methylthioadenosine + H+ + Spermidine in the cytosol. Spermidine synthase (EC 2.5.1.16), encoded by WP_048497652.1.
- 5-Methylthioadenosine + Phosphate → Adenine + 5-Methylthio-5-deoxy-D-ribose 1-phosphate in the cytosol. 5  methylthioadenosine phosphorylase (EC 2.4.2.28), encoded by WP_048495061.1.
- 5-Methylthio-5-deoxy-D-ribose 1-phosphate ⇌ 5-Methylthio-5-deoxy-D-ribulose 1-phosphate in the cytosol. 5-methylthioribose-1-phosphate isomerase (EC 5.3.1.23), encoded by WP_082146366.1.
- 5-Methylthio-5-deoxy-D-ribulose 1-phosphate → H2O + 2,3-diketo-5-methylthio-1-phosphopentane in the cytosol. 5-Methylthio-5-deoxy-D-ribulose 1-phosphate dehydratase (EC 4.2.1.109), encoded by WP_048496899.1.
- 3 H2O + 2,3-diketo-5-methylthio-1-phosphopentane → Formate + 6 H+ + Phosphate + 2-keto-4-methylthiobutyrate in the cytosol. 2 3 diketo 5 methylthio 1 phosphopentane degradation reaction, no gene assigned.
- ATP + Reduced glutathione + Spermidine → ADP + Glutathionylspermidine + H+ + Phosphate in the cytosol. Glutathionylspermidine synthetase (EC 6.3.1.8, 6.3.1.9), encoded by WP_048496824.1.
- Glutathionylspermidine + H2O → Reduced glutathione + Spermidine in the cytosol. Glutathionylspermidine amidase (EC 3.5.1.-, 3.5.1.78), encoded by WP_048496824.1.
- S-Adenosyl-L-methionine + H+ → S-Adenosylmethioninamine + CO2 in the cytosol. Adenosylmethionine decarboxylase (EC 4.1.1.50), encoded by WP_048496534.1.
- H2O + L-Prolinylglycine → Glycine + L-Proline in the cytosol. Aminopeptidase (pro-gly), encoded by WP_048494255.1 or WP_048495544.1.
- L-Arginine + H+ → Agmatine + CO2 in the periplasm. Arginine decarboxylase (EC 4.1.1.19), encoded by WP_048497651.1.
- 2 ATP + L-Glutamine + H2O + Bicarbonate → 2 ADP + Carbamoyl phosphate + L-Glutamate + 2 H+ + Phosphate in the cytosol. Carbamoyl-phosphate synthase (glutamine-hydrolysing) (EC 6.3.5.5), encoded by WP_048496352.1 or WP_048496353.1 or (WP_048496352.1 and WP_048496353.1).

Genes: WP_048496871.1, WP_048496542.1, WP_048496539.1, WP_048497913.1, WP_048496540.1, WP_048496323.1, WP_048496534.1, WP_048497717.1, WP_082146471.1, WP_048494255.1, WP_048495544.1, WP_048497651.1, WP_048497628.1, WP_048495156.1, WP_048495979.1, WP_048496321.1, WP_048496322.1, WP_048496352.1, WP_048496353.1, WP_048497933.1, WP_048495667.1, WP_048497855.1, WP_048496824.1, WP_048496899.1, WP_048495061.1, WP_082146366.1, WP_048495338.1, WP_048497438.1, WP_048496778.1, WP_048497232.1, WP_048495917.1, WP_048497663.1, WP_048496319.1, WP_048496315.1, WP_048496320.1, WP_048497652.1, WP_048494844.1, WP_048495953.1, WP_048496629.1, WP_048497396.1, WP_082146554.1

Subsystem: Arginine and proline metabolism